Organism: Carica papaya
Source: MapMan bin assignment (PLAZA 5.0)

Genes assigned to this bin (1):
- Cpa.g.sc152.67

MapMan bin: Lipid metabolism > fatty acid biosynthesis > citrate shuttle > MPC pyruvate carrier complex > component MPC2
Identifier: 5.1.1.5.2
Parent bin: Lipid metabolism > fatty acid biosynthesis > citrate shuttle > MPC pyruvate carrier complex
